# Protein modification > phosphorylation > TKL protein kinase superfamily > protein kinase (LRR-XI)

Organism: Trifolium pratense
Source: MapMan bin assignment (PLAZA 5.0)

Genes assigned to this bin (25):
TPR.G12319 TPR.G12416 TPR.G15101 TPR.G17009 TPR.G17954 TPR.G18769 TPR.G1903 TPR.G20066 TPR.G22419 TPR.G24670 TPR.G24739 TPR.G24777 TPR.G26012 TPR.G27396 TPR.G28862 TPR.G30515 TPR.G30930 TPR.G31255 TPR.G31787 TPR.G3503 TPR.G3640 TPR.G37505 TPR.G37759 TPR.G6469 TPR.G8482

Identifier: 18.4.1.11
Parent bin: Protein modification > phosphorylation > TKL protein kinase superfamily
